# Citrate cycle (TCA cycle) - Opitutaceae bacterium TAV5
KEGG pathway obt00020
Organism: Opitutaceae bacterium TAV5 (Prokaryotes > Bacteria > Verrucomicrobiota > unclassified Opitutaceae)
Projected from a reference pathway through KEGG orthologs, so not all of it need apply to this organism.
Class: Metabolism > Carbohydrate metabolism

## Citrate cycle (TCA cycle, Krebs cycle) (module M00009, complete in this genome)
Step 1: Acetyl-CoA + Oxaloacetate <=> Citrate. Citrate + CoA <=> Acetyl-CoA + H2O + Oxaloacetate (R00351, EC 2.3.3.1). Catalysed by citrate synthase: gltA (OPIT5_19700).
Step 2: Citrate <=> Isocitrate. Citrate <=> cis-Aconitate + H2O (R01325, EC 4.2.1.3). Catalysed by aconitate hydratase A / 2-methylisocitrate dehydratase: acnA (OPIT5_16815). Then: Isocitrate <=> cis-Aconitate + H2O (R01900, EC 4.2.1.3). Catalysed by aconitate hydratase A / 2-methylisocitrate dehydratase: acnA. Alternatively: Citrate <=> Isocitrate (R01324, EC 4.2.1.3). Catalysed by aconitate hydratase A / 2-methylisocitrate dehydratase: acnA.
Step 3: Isocitrate => 2-Oxoglutarate. Isocitrate + NADP+ <=> Oxalosuccinate + NADPH + H+ (R01899, EC 1.1.1.42). Catalysed by isocitrate dehydrogenase: OPIT5_28950. Then: Oxalosuccinate <=> 2-Oxoglutarate + CO2 (R00268, EC 1.1.1.42). Catalysed by isocitrate dehydrogenase: OPIT5_28950. Alternatively: Isocitrate + NADP+ <=> 2-Oxoglutarate + CO2 + NADPH + H+ (R00267, EC 1.1.1.42). Catalysed by isocitrate dehydrogenase: OPIT5_28950.
Step 4: 2-Oxoglutarate + Enzyme N6-(lipoyl)lysine => [Dihydrolipoyllysine-residue succinyltransferase] S-succinyldihydrolipoyllysine. 2-Oxoglutarate + Thiamin diphosphate <=> 3-Carboxy-1-hydroxypropyl-ThPP + CO2 (R00621, EC 1.2.4.2). Catalysed by 2-oxoglutarate dehydrogenase E1 component: sucA (OPIT5_18285). Then: 3-Carboxy-1-hydroxypropyl-ThPP + Enzyme N6-(lipoyl)lysine <=> [Dihydrolipoyllysine-residue succinyltransferase] S-succinyldihydrolipoyllysine + Thiamin diphosphate (R03316, EC 1.2.4.2). Catalysed by 2-oxoglutarate dehydrogenase E1 component: sucA. Alternatively: 2-Oxoglutarate + Enzyme N6-(lipoyl)lysine <=> [Dihydrolipoyllysine-residue succinyltransferase] S-succinyldihydrolipoyllysine + CO2 (R01700, EC 1.2.4.2). Catalysed by 2-oxoglutarate dehydrogenase E1 component: sucA.
Step 5: [Dihydrolipoyllysine-residue succinyltransferase] S-succinyldihydrolipoyllysine <=> Succinyl-CoA + Enzyme N6-(dihydrolipoyl)lysine. Succinyl-CoA + Enzyme N6-(dihydrolipoyl)lysine <=> CoA + [Dihydrolipoyllysine-residue succinyltransferase] S-succinyldihydrolipoyllysine (R02570, EC 2.3.1.61). Catalysed by 2-oxoglutarate dehydrogenase E2 component (dihydrolipoamide succinyltransferase): OPIT5_18290.
Step 6: Enzyme N6-(dihydrolipoyl)lysine <=> Enzyme N6-(lipoyl)lysine. Enzyme N6-(dihydrolipoyl)lysine + NAD+ <=> Enzyme N6-(lipoyl)lysine + NADH + H+ (R07618, EC 1.8.1.4). Catalysed by dihydrolipoyl dehydrogenase: OPIT5_03685, OPIT5_18295.
Step 7: Succinyl-CoA <=> Succinate. ATP + Succinate + CoA <=> ADP + Orthophosphate + Succinyl-CoA (R00405, EC 6.2.1.5). Catalysed by succinyl-CoA synthetase alpha subunit: OPIT5_27250; succinyl-CoA synthetase beta subunit: OPIT5_27245.
Step 8: Succinate <=> Fumarate. Quinone + Succinate <=> Hydroquinone + Fumarate (R02164, EC 1.3.5.1). Catalysed by succinate dehydrogenase flavoprotein subunit: sdhA (OPIT5_20390); succinate dehydrogenase iron-sulfur subunit: OPIT5_20385; succinate dehydrogenase cytochrome b subunit: OPIT5_20395.
Step 9: Fumarate <=> (S)-Malate. (S)-Malate <=> Fumarate + H2O (R01082, EC 4.2.1.2). Catalysed by fumarate hydratase, class I: OPIT5_05280; fumarate hydratase, class II: OPIT5_16035.
Step 10: (S)-Malate <=> Oxaloacetate. (S)-Malate + NAD+ <=> Oxaloacetate + NADH + H+ (R00342, EC 1.1.1.37). Catalysed by malate dehydrogenase: OPIT5_04620.

## Pyruvate oxidation, pyruvate => acetyl-CoA (module M00307, complete in this genome)
Step 1: Pyruvate + Thiamin diphosphate => 2-(alpha-Hydroxyethyl)thiamine diphosphate. Pyruvate + Thiamin diphosphate <=> 2-(alpha-Hydroxyethyl)thiamine diphosphate + CO2 (R00014, EC 1.2.4.1). Catalysed by pyruvate dehydrogenase E1 component subunit alpha: OPIT5_03335; pyruvate dehydrogenase E1 component subunit beta: OPIT5_03340.
Step 2: 2-(alpha-Hydroxyethyl)thiamine diphosphate + Enzyme N6-(lipoyl)lysine <=> [Dihydrolipoyllysine-residue acetyltransferase] S-acetyldihydrolipoyllysine + Thiamin diphosphate (R03270, EC 1.2.4.1). Catalysed by pyruvate dehydrogenase E1 component subunit alpha: OPIT5_03335; pyruvate dehydrogenase E1 component subunit beta: OPIT5_03340.
Step 3: [Dihydrolipoyllysine-residue acetyltransferase] S-acetyldihydrolipoyllysine <=> Acetyl-CoA + Enzyme N6-(dihydrolipoyl)lysine. Acetyl-CoA + Enzyme N6-(dihydrolipoyl)lysine <=> CoA + [Dihydrolipoyllysine-residue acetyltransferase] S-acetyldihydrolipoyllysine (R02569, EC 2.3.1.12). Catalysed by pyruvate dehydrogenase E2 component (dihydrolipoyllysine-residue acetyltransferase): OPIT5_03345.
- Alternative to steps 1-3: Pyruvate => Acetyl-CoA. Pyruvate + CoA + NAD+ <=> Acetyl-CoA + CO2 + NADH + H+ (R00209, EC 1.2.1.104). Catalysed by pyruvate dehydrogenase E1 component subunit alpha: OPIT5_03335; pyruvate dehydrogenase E1 component subunit beta: OPIT5_03340; dihydrolipoyl dehydrogenase: OPIT5_03685, OPIT5_18295; pyruvate dehydrogenase E2 component (dihydrolipoyllysine-residue acetyltransferase): OPIT5_03345. Alternatively: 2 Reduced ferredoxin + Acetyl-CoA + CO2 + 2 H+ <=> 2 Oxidized ferredoxin + Pyruvate + CoA (R01196, EC 1.2.7.1). Catalysed by pyruvate-ferredoxin/flavodoxin oxidoreductase: OPIT5_17455. Alternatively: Pyruvate + CoA + Oxidized flavodoxin <=> Acetyl-CoA + CO2 + Reduced flavodoxin (R10866, EC 1.2.8.1). Catalysed by pyruvate-ferredoxin/flavodoxin oxidoreductase: OPIT5_17455.
Step 4: Enzyme N6-(dihydrolipoyl)lysine <=> Enzyme N6-(lipoyl)lysine. Reaction R07618 (OPIT5_03685, OPIT5_18295), as in step 6 of module M00009.

## Further reactions
- Oxaloacetate => Phosphoenolpyruvate. GTP + Oxaloacetate <=> GDP + Phosphoenolpyruvate + CO2 (R00431, EC 4.1.1.32). Catalysed by phosphoenolpyruvate carboxykinase (GTP): OPIT5_02950.
- Oxaloacetate => Phosphoenolpyruvate. ITP + Oxaloacetate <=> IDP + Phosphoenolpyruvate + CO2 (R00726, EC 4.1.1.32). Catalysed by phosphoenolpyruvate carboxykinase (GTP): OPIT5_02950.

## Modules complete in this genome
- Citrate cycle, first carbon oxidation, oxaloacetate => 2-oxoglutarate (M00010)
- Citrate cycle, second carbon oxidation, 2-oxoglutarate => oxaloacetate (M00011)
- Citrate cycle (TCA cycle, Krebs cycle) (M00009)
- Pyruvate oxidation, pyruvate => acetyl-CoA (M00307)
